One subsystem of AGORA2 Mageeibacillus indolicus UPII9 5, a genome-scale metabolic model of Mageeibacillus indolicus UPII9 5, version 2.01: 27 reactions and 16 genes.
Reactions are grouped by the subsystem they have in other AGORA2 strains.

- N-Acetyl-beta-D-mannosaminyl-1,4-N-acetyl-D- glucosaminyldiphosphoundecaprenol + 45 CDPglycerol ⇌ 45 CMP + 45 proton + Prenol-45n teichoic acid in the cytoplasm. CDP-glycerol polyglycerophosphate glycerophosphotransferase, no gene assigned.
- 45 D-alanine + 45 ATP + Prenol-45n teichoic acid → 45 AMP + 45 Water + 45 Diphosphate + Prenol-45n teichoic acid-alanine substituted in the cytoplasm. D-alanine-polyphosphoribitol ligase, no gene assigned.
- Peptidoglycan polymer (n-1 subunits) + Prenol-45n teichoic acid-alanine substituted ⇌ glycerol teichoic acid (n=45), linked, D-ala substituted + Undecaprenyl phosphate in the cytoplasm. Teichoic acid D-alanine substituted export, no gene assigned.
- UDP-N-acetyl-alpha-D-glucosamine(2-) + Undecaprenyl phosphate → UMP + Undecaprenyl diphospho N-acetyl-glucosamine in the cytoplasm. UDP-N-acetylglucosamine:undecaprenylphosphate N-acetylglucosamine -1-phosphate transferase (EC 2.7.8.33), no gene assigned.
- Water + 30 UDP-N-acetyl-D-galactosamine(2-) + 30 UDPglucose ⇌ minor teichoic acid (acetylgalactosamine glucose phosphate, n=30) + 30 UDP + 30 UMP in the cytoplasm. Minor teichoic acid synthesis (n=30), no gene assigned.
- UDP-N-acetylmuramoyl-L-alanyl-gamma-D-glutamyl-L-lysyl-D-alanyl-D-alanine + Undecaprenyl phosphate → Undecaprenyl-diphospho-N-acetylmuramoyl-L-alanyl-gamma-D-glutamyl-L-lysyl-D-alanyl-D-alanine + UMP in the cytoplasm. phospho-N-acetylmuramoyl-pentapeptide-transferase (gamma-glutamate) (EC 2.7.8.13), encoded by HMPREF0868_RS06535.
- Undecaprenyl-diphospho-N-acetylmuramoyl-L-alanyl-gamma-D-glutamyl-L-lysyl-D-alanyl-D-alanine + UDP-N-acetyl-alpha-D-glucosamine(2-) → proton + Undecaprenyl-diphospho-N-acetylmuramoyl-(N-acetylglucosamine)-L-alanyl-gamma-D-glutamyl-L-lysyl-D-alanyl-D-alanine + UDP in the cytoplasm. UDP-N-acetylglucosamine-N-acetylmuramyl-(pentapeptide)pyrophosphoryl-undecaprenol N-acetylglucosamine transferase (EC 2.4.1.227), encoded by HMPREF0868_RS06525.
- Undecaprenyl phosphate + UDP-N-acetylmuramoyl-L-alanyl-D-glutamyl-meso-2,6-diaminopimeloyl-D-alanyl-D-alanine → Undecaprenyl-diphospho-N-acetylmuramoyl-L-alanyl-D-glutamyl-meso-2,6-diaminopimeloyl-D-alanyl-D-alanine + UMP in the cytoplasm. phospho-N-acetylmuramoyl-pentapeptide-transferase (meso-2,6-diaminopimelate) (EC 2.7.8.13), encoded by HMPREF0868_RS06535.
- UDP-N-acetyl-alpha-D-glucosamine(2-) + Undecaprenyl-diphospho-N-acetylmuramoyl-L-alanyl-D-glutamyl-meso-2,6-diaminopimeloyl-D-alanyl-D-alanine → proton + Undecaprenyl-diphospho-N-acetylmuramoyl-(N-acetylglucosamine)-L-ala-D-glu-meso-2,6-diaminopimeloyl-D-ala-D-ala + UDP in the cytoplasm. UDP-N-acetylglucosamine-N-acetylmuramyl-(pentapeptide)pyrophosphoryl-undecaprenol N-acetylglucosamine transferase (EC 2.4.1.227), encoded by HMPREF0868_RS06525.
- Peptidoglycan polymer (n-1 subunits) + proton + Undecaprenyl-diphospho-N-acetylmuramoyl-(N-acetylglucosamine)-L-ala-D-glu-meso-2,6-diaminopimeloyl-D-ala-D-ala → Peptidoglycan polymer (n subunits) + Carbon dioxide + Undecaprenyl diphosphate in the cytoplasm. Peptidoglycan subunit synthesis, encoded by HMPREF0868_RS00280.
- Water + Undecaprenyl diphosphate → proton + hydrogenphosphate + Undecaprenyl phosphate in the cytoplasm. undecaprenyl-diphosphatase (EC 3.6.1.27), encoded by HMPREF0868_RS06240.
- Peptidoglycan polymer (n-1 subunits) + Prenol-45n teichoic acid-glucose substituted ⇌ glycerol teichoic acid (n=45), linked, glucose substituted + Undecaprenyl phosphate in the cytoplasm. Teichoic acid glucose substituted export, no gene assigned.
- Peptidoglycan polymer (n-1 subunits) + Prenol-45n teichoic acid ⇌ glycerol teichoic acid (n=45), linked, unsubstituted + Undecaprenyl phosphate in the cytoplasm. Teichoic acid unsubstituted export, no gene assigned.
- Prenol-45n teichoic acid + 45 UDPglucose ⇌ 45 proton + Prenol-45n teichoic acid-glucose substituted + 45 UDP in the cytoplasm. Polyglycerol-phosphate alpha-glucosyltransferase, no gene assigned.
- Acetyl-CoA + D-Glucosamine 1-phosphate → N-Acetyl-D-glucosamine 1-phosphate + Coenzyme A + proton in the cytoplasm. glucosamine-1-phosphate N-acetyltransferase (EC 2.3.1.157), encoded by HMPREF0868_RS00585 and (HMPREF0868_RS06150 or HMPREF0868_RS00585).
- Water + two disacharide linked murein units, pentapeptide crosslinked tetrapeptide (A2pm->D-ala) (middle of chain) ⇌ D-alanine + two disacharide linked murein units, tetrapeptide corsslinked tetrapeptide (A2pm->D-ala) (middle of chain) in the cytoplasm. murein D,D-carboxypeptidase (murein5px4p) (periplasm), encoded by HMPREF0868_RS07795 or HMPREF0868_RS08060.
- Water + two linked disacharide pentapeptide and tetrapeptide murein units (uncrosslinked, middle of chain) ⇌ D-alanine + two linked disacharide tetrapeptide murein units (uncrosslinked, middle of chain) in the cytoplasm. murein D,D-carboxypeptidase (murein5p4p) (periplasm), encoded by HMPREF0868_RS07795 or HMPREF0868_RS08060.
- Water + two disacharide linked murein units, tetrapeptide corsslinked tetrapeptide (A2pm->D-ala) (middle of chain) ⇌ two linked disacharide tetrapeptide murein units (uncrosslinked, middle of chain) in the cytoplasm. murein D,D-endopeptidase (murein4px4p) (periplasm), encoded by HMPREF0868_RS07795 or HMPREF0868_RS08060.
- Water + three disacharide linked murein units (tetrapeptide crosslinked tetrapeptide (A2pm->D-ala) & tetrapeptide corsslinked tetrapepti... <Preview truncated at 128 characters> ⇌ three disacharide linked murein units (tetrapeptide crosslinked tetrapeptide (A2pm->D-ala), one uncrosslinked tetrapaptide) (mid... <Preview truncated at 128 characters> in the cytoplasm. murein D,D-endopeptidase (murein4px4px4p) (periplasm), encoded by HMPREF0868_RS08060 or HMPREF0868_RS07795.
- D-Glucosamine 1-phosphate ⇌ D-Glucosamine 6-phosphate in the cytoplasm. phosphoglucosamine mutase (EC 5.4.2.10), encoded by HMPREF0868_RS01320.
- D-Alanyl-D-alanine + ATP + UDP-N-acetylmuramoyl-L-alanyl-gamma-D-glutamyl-L-lysine ⇌ ADP + proton + hydrogenphosphate + UDP-N-acetylmuramoyl-L-alanyl-gamma-D-glutamyl-L-lysyl-D-alanyl-D-alanine in the cytoplasm. UDP-N-acetylmuramoyl-L-alanyl-D-glutamyl-L-lysine:alanyl-D-alanine, encoded by HMPREF0868_RS06540.
- proton + Nicotinamide adenine dinucleotide phosphate - reduced + UDP-N-acetyl-3-O-(1-carboxyvinyl)-D-glucosamine → Nicotinamide adenine dinucleotide phosphate + UDP-N-acetylmuramate in the cytoplasm. UDP-N-acetylenolpyruvoylglucosamine reductase (EC 1.1.1.158), encoded by HMPREF0868_RS02195 or HMPREF0868_RS07155.
- L-alanine + ATP + UDP-N-acetylmuramate → ADP + proton + hydrogenphosphate + UDP-N-acetylmuramoyl-L-alanine in the cytoplasm. UDP-N-acetylmuramoyl-L-alanine synthetase (EC 6.3.2.8), encoded by HMPREF0868_RS03915.
- ATP + D-Glutamate + UDP-N-acetylmuramoyl-L-alanine → ADP + proton + hydrogenphosphate + UDP-N-acetylmuramoyl-L-alanyl-D-glutamate in the cytoplasm. UDP-N-acetylmuramoyl-L-alanyl-D-glutamate synthetase (EC 6.3.2.9), encoded by HMPREF0868_RS07850.
- meso-2,6-Diaminoheptanedioate + ATP + UDP-N-acetylmuramoyl-L-alanyl-D-glutamate → ADP + proton + hydrogenphosphate + UDP-N-acetylmuramoyl-L-alanyl-D-gamma-glutamyl-meso-2,6-diaminopimelate in the cytoplasm. UDP-N-acetylmuramoyl-L-alanyl-D-glutamyl-meso-2,6-diaminopimelate synthetase (EC 6.3.2.13), encoded by HMPREF0868_RS08020.
- D-Alanyl-D-alanine + ATP + UDP-N-acetylmuramoyl-L-alanyl-D-gamma-glutamyl-meso-2,6-diaminopimelate → ADP + proton + hydrogenphosphate + UDP-N-acetylmuramoyl-L-alanyl-D-glutamyl-meso-2,6-diaminopimeloyl-D-alanyl-D-alanine in the cytoplasm. UDP-N-acetylmuramoyl-L-alanyl-D-glutamyl-meso-2,6-diaminopimeloyl-D-alanyl-D-alanine synthetase (EC 6.3.2.15), encoded by HMPREF0868_RS06540.
- Farnesyl diphosphate + 8 Isopentenyl diphosphate → 8 Diphosphate + Undecaprenyl diphosphate in the cytoplasm. Undecaprenyl diphosphate synthase (EC 2.5.1.31), encoded by HMPREF0868_RS03720.

Genes: HMPREF0868_RS00585, HMPREF0868_RS06150, HMPREF0868_RS07795, HMPREF0868_RS08060, HMPREF0868_RS06535, HMPREF0868_RS00280, HMPREF0868_RS01320, HMPREF0868_RS08020, HMPREF0868_RS06540, HMPREF0868_RS06525, HMPREF0868_RS07850, HMPREF0868_RS03915, HMPREF0868_RS02195, HMPREF0868_RS07155, HMPREF0868_RS06240, HMPREF0868_RS03720

Subsystem: Cell wall biosynthesis